L-serine biosynthesis in Exiguobacterium chiriqhucha RW-2

Class: Amino-acid biosynthesis. Proteins placed by automatic annotation (unreviewed entries).

Sub-pathway: L-serine from 3-phospho-D-glycerate
Step 1 of 3: phosphoglycerate dehydrogenase (EC 1.1.1.95); 2-oxoglutarate reductase (EC 1.1.1.399). Genes: M467_14065 (U1N3B3)
  (2R)-3-phosphoglycerate + NAD(+) = 3-phosphooxypyruvate + NADH + H(+) [RHEA:12641]
  (R)-2-hydroxyglutarate + NAD(+) = 2-oxoglutarate + NADH + H(+) [RHEA:49612]
Step 2 of 3: phosphoserine transaminase (EC 2.6.1.52). Genes: serC (M467_14060, U1N7A1)
  O-phospho-L-serine + 2-oxoglutarate = 3-phosphooxypyruvate + L-glutamate [RHEA:14329]
  4-(phosphooxy)-L-threonine + 2-oxoglutarate = (R)-3-hydroxy-2-oxo-4-phosphooxybutanoate + L-glutamate [RHEA:16573]
